Inflorescence development

Organism: Phyllostachys edulis
Source: Plant Reactome R-PED-8934088; GO: inflorescence development (GO:0010229)

Inferred computationally, by protein orthology, from the curated rice pathway; names of forms and residue numbers follow that pathway's proteins.

Parent pathway: Reproductive structure development
Child pathways:
- Long day regulated expression of florigens
- Short day regulated expression of florigens
- Transition from vegetative to reproductive shoot apical meristem

Members (sub-pathways included) (72): PH01000006G0210, PH01000007G2860, PH01000008G2370, PH01000013G2230, PH01000013G2240, PH01000014G1060, PH01000022G1910, PH01000026G0340, PH01000033G2090, PH01000048G0270, PH01000059G1270, PH01000101G1810, PH01000117G1210, PH01000194G0810, PH01000200G0080, PH01000203G0800, PH01000211G1040, PH01000216G0990, PH01000222G1190, PH01000263G0900, PH01000306G0610, PH01000353G0020, PH01000459G0310, PH01000464G0680, PH01000481G0620, PH01000511G0500, PH01000518G0720, PH01000536G0170, PH01000546G0810, PH01000606G0250, PH01000648G0230, PH01000701G0650, PH01000759G0450, PH01000765G0010, PH01000780G0510, PH01000793G0190, PH01000814G0570, PH01000857G0370, PH01000881G0100, PH01000933G0470, PH01001028G0270, PH01001077G0300, PH01001188G0490, PH01001275G0420, PH01001303G0110, PH01001462G0020, PH01001561G0010, PH01001655G0060, PH01001722G0270, PH01001834G0210, PH01001952G0230, PH01002142G0290, PH01002152G0090, PH01002152G0120, PH01002187G0150, PH01002288G0050, PH01002437G0330, PH01002585G0310, PH01002641G0320, PH01002727G0080, PH01002743G0050, PH01002755G0230, PH01002971G0120, PH01002980G0030, PH01003178G0150, PH01003638G0120, PH01003793G0200, PH01003903G0070, PH01003966G0150, PH01005072G0040, PH01005551G0030, PH01005771G0070